Organism: Oceanococcus atlanticus. Proteins placed by automatic annotation (unreviewed entries).

Sub-pathway: 2-oxobutanoate from L-threonine
Step 1 of 1: threonine ammonia-lyase (EC 4.3.1.19). Genes: ilvA (ATO7_10352, A0A1Y1SEL4)
  L-threonine = 2-oxobutanoate + NH4(+) [RHEA:22108]

Sub-pathway: L-isoleucine from 2-oxobutanoate
Step 1 of 4: acetolactate synthase (EC 2.2.1.6). Genes: ATO7_00815 (A0A1Y1SFC9), ATO7_02275 (A0A1Y1SG73), ATO7_00810 (A0A1Y1SGC0)
  2 pyruvate + H(+) = (2S)-2-acetolactate + CO2 [RHEA:25249]
Step 2 of 4: ketol-acid reductoisomerase (NADP(+)) (EC 1.1.1.86); ketol-acid reductoisomerase [NAD(P)(+)] (EC 1.1.1.383). Genes: ilvC (ATO7_00805, A0A1Y1SG60)
  (2R)-2,3-dihydroxy-3-methylbutanoate + NADP(+) = (2S)-2-acetolactate + NADPH + H(+) [RHEA:22068]
  (2R,3R)-2,3-dihydroxy-3-methylpentanoate + NADP(+) = (S)-2-ethyl-2-hydroxy-3-oxobutanoate + NADPH + H(+) [RHEA:13493]
Step 3 of 4: dihydroxy-acid dehydratase (EC 4.2.1.9). Genes: ilvD (ATO7_11268, A0A1Y1SB62)
  (2R,3R)-2,3-dihydroxy-3-methylpentanoate = (S)-3-methyl-2-oxopentanoate + H2O [RHEA:27694]
  (2R)-2,3-dihydroxy-3-methylbutanoate = 3-methyl-2-oxobutanoate + H2O [RHEA:24809]
Step 4 of 4: branched-chain-amino-acid transaminase (EC 2.6.1.42). Genes: ATO7_03520 (A0A1Y1SGW5), ilvE (ATO7_03950, A0A1Y1SIH7)
  L-valine + 2-oxoglutarate = 3-methyl-2-oxobutanoate + L-glutamate [RHEA:24813]
  L-leucine + 2-oxoglutarate = 4-methyl-2-oxopentanoate + L-glutamate [RHEA:18321]
  L-isoleucine + 2-oxoglutarate = (S)-3-methyl-2-oxopentanoate + L-glutamate [RHEA:24801]

Pathway: L-isoleucine biosynthesis (amino-acid biosynthesis) in Oceanococcus atlanticus.
